One subsystem of EMBL GEMs Desulfotomaculum geothermicum DSM 3669, a genome-scale metabolic model of Desulfotomaculum geothermicum DSM 3669: 23 reactions and 35 genes.
The model file names no subsystems; reactions are grouped by the subsystem or pathway that their identifiers have in BiGG, VMH, KEGG or MetaCyc, so a group may be only a fragment of its pathway.

1. 3-deoxy-D-arabino-heptulosonate 7-phosphate synthetase, EC 2.5.1.54
   D-Erythrose 4-phosphate + H2O + Phosphoenolpyruvate → 2-Dehydro-3-deoxy-D-arabino-heptonate 7-phosphate + Phosphate  (cytosol)
   Genes: WP_092481497.1 or WP_092481604.1 or WP_092481711.1 or WP_092481712.1

2. 3-dehydroquinate synthase, EC 4.2.3.4
   2-Dehydro-3-deoxy-D-arabino-heptonate 7-phosphate → 3-Dehydroquinate + Phosphate  (cytosol)
   Genes: WP_092482655.1

3. 3-dehydroquinate dehydratase, irreversible, EC 4.2.1.10
   3-Dehydroquinate → 3-Dehydroshikimate + H2O  (cytosol)
   Genes: WP_092482629.1

4. Shikimate dehydrogenase, EC 1.1.1.282
   3-Dehydroshikimate + H+ + Nicotinamide adenine dinucleotide phosphate - reduced ⇌ Nicotinamide adenine dinucleotide phosphate + Shikimate  (cytosol)
   Genes: WP_092482658.1

5. Shikimate kinase, EC 2.7.1.71
   ATP + Shikimate → ADP + H+ + Shikimate 5-phosphate  (cytosol)
   Genes: WP_092482656.1

6. 3-phosphoshikimate 1-carboxyvinyltransferase, EC 2.5.1.19
   Phosphoenolpyruvate + Shikimate 5-phosphate ⇌ 5-O-(1-Carboxyvinyl)-3-phosphoshikimate + Phosphate  (cytosol)
   Genes: WP_092481714.1

7. Chorismate synthase, EC 4.2.3.5
   5-O-(1-Carboxyvinyl)-3-phosphoshikimate → Chorismate + Phosphate  (cytosol)
   Genes: WP_092482657.1

8. Anthranilate synthase, EC 4.1.3.27
   Chorismate + L-Glutamine → Anthranilate + L-Glutamate + H+ + Pyruvate  (cytosol)
   Genes: WP_092483539.1 or (WP_092481608.1 and WP_092481679.1)

9. Anthranilate phosphoribosyltransferase, EC 2.4.2.18
   Anthranilate + 5-Phospho-alpha-D-ribose 1-diphosphate → Diphosphate + N-(5-Phospho-D-ribosyl)anthranilate  (cytosol)
   Genes: WP_092481607.1

10. Phosphoribosylanthranilate isomerase (irreversible), EC 5.3.1.24
   N-(5-Phospho-D-ribosyl)anthranilate → 1-(2-Carboxyphenylamino)-1-deoxy-D-ribulose 5-phosphate  (cytosol)
   Genes: WP_092481678.1

11. Indole-3-glycerol-phosphate synthase, EC 4.1.1.48
   1-(2-Carboxyphenylamino)-1-deoxy-D-ribulose 5-phosphate + H+ → C'-(3-Indolyl)-glycerol 3-phosphate + CO2 + H2O  (cytosol)
   Genes: WP_092481606.1

12. Tryptophan synthase (indoleglycerol phosphate), EC 4.2.1.20
   C'-(3-Indolyl)-glycerol 3-phosphate + L-Serine → Glyceraldehyde 3-phosphate + H2O + L-Tryptophan  (cytosol)
   Genes: (WP_092481605.1 and WP_092481677.1) or (WP_092481605.1 and WP_092481696.1)

13. Tryptophan synthase (indoleglycerol phosphate), EC 4.2.1.20
   C'-(3-Indolyl)-glycerol 3-phosphate → Glyceraldehyde 3-phosphate + Indole  (cytosol)
   Genes: WP_092481605.1

14. Tryptophan synthase (indole), EC 4.2.1.20
   Indole + L-Serine → H2O + L-Tryptophan  (cytosol)
   Genes: WP_092481677.1 or WP_092481696.1

15. Phenylalanine transaminase, EC 2.6.1.9
   2-Oxoglutarate + L-Phenylalanine ⇌ L-Glutamate + Phenylpyruvate  (cytosol)
   Genes: WP_092481814.1 or WP_092481937.1 or WP_092482850.1 or WP_092483105.1 or WP_092483207.1 or WP_092485947.1

16. Tyrosine transaminase, EC 2.6.1.1, 2.6.1.5, 2.6.1.57
   2-Oxoglutarate + L-Tyrosine ⇌ 3-(4-Hydroxyphenyl)pyruvate + L-Glutamate  (cytosol)
   Genes: WP_092481814.1 or WP_092481937.1 or WP_092482850.1 or WP_092483105.1 or WP_092483207.1 or WP_092485947.1

17. Indolepyruvate ferredoxin oxidoreductase (hydroxyphenylpyvurate)
   3-(4-Hydroxyphenyl)pyruvate + Coenzyme A + Ferredoxin (oxidized form 4:2) ⇌ CO2 + H+ + 4 Hydroxyphenylacetyl CoA C29H42N7O18P3S + Ferredoxin (reduced form 4:2)  (cytosol)
   Genes: (WP_092481935.1 and WP_092482015.1) or (WP_092482589.1 and WP_092482590.1 and WP_092482591.1 and WP_092482699.1)

18. Indolepyruvate ferredoxin oxidoreductase (phenylpyvurate)
   Coenzyme A + Phenylpyruvate + Ferredoxin (oxidized form 4:2) ⇌ CO2 + H+ + Phenylacetyl-CoA + Ferredoxin (reduced form 4:2)  (cytosol)
   Genes: (WP_092481935.1 and WP_092482015.1) or (WP_092482589.1 and WP_092482590.1 and WP_092482591.1 and WP_092482699.1)

19. Indolepyruvate ferredoxin oxidoreductase
   Coenzyme A + Indolepyruvate + Ferredoxin (oxidized form 4:2) ⇌ CO2 + H+ + Ferredoxin (reduced form 4:2) + S-2-(indol-3-yl)acetyl-CoA  (cytosol)
   Genes: (WP_092481935.1 and WP_092482015.1) or (WP_092482589.1 and WP_092482590.1 and WP_092482591.1 and WP_092482699.1)

20. Chorismate mutase, EC 5.4.99.5
   Chorismate → Prephenate  (cytosol)
   Genes: WP_092481496.1 or WP_092481604.1 or WP_092481710.1 or WP_092481711.1 or WP_092481727.1

21. Prephenate dehydrogenase, EC 1.3.1.12
   Nicotinamide adenine dinucleotide + Prephenate → 3-(4-Hydroxyphenyl)pyruvate + CO2 + Nicotinamide adenine dinucleotide - reduced  (cytosol)
   Genes: WP_092481713.1

22. Prephenate dehydratase, EC 4.2.1.91
   H+ + Prephenate → CO2 + H2O + Phenylpyruvate  (cytosol)
   Genes: WP_092481496.1

23. Indole 3 pyruvate decarboxylase, EC 4.1.1.74
   H+ + Indolepyruvate ⇌ CO2 + Indole 3 acetaldehyde  (cytosol)

Genes: WP_092481607.1, WP_092483539.1, WP_092481608.1, WP_092481679.1, WP_092481496.1, WP_092481604.1, WP_092481710.1, WP_092481711.1, WP_092481727.1, WP_092482657.1, WP_092481497.1, WP_092481712.1, WP_092482655.1, WP_092482629.1, WP_092481606.1, WP_092481935.1, WP_092482015.1, WP_092482589.1, WP_092482590.1, WP_092482591.1, WP_092482699.1, WP_092481814.1, WP_092481937.1, WP_092482850.1, WP_092483105.1, WP_092483207.1, WP_092485947.1, WP_092481713.1, WP_092481678.1, WP_092481714.1, WP_092482658.1, WP_092482656.1, WP_092481605.1, WP_092481677.1, WP_092481696.1

Subsystem: Tyrosine, Tryptophan, and Phenylalanine Metabolism